Organism: Andreesenia angusta. Proteins placed by automatic annotation (unreviewed entries).

Sub-pathway: phosphatidylglycerol from CDP-diacylglycerol
Step 1 of 2: CDP-diacylglycerol--glycerol-3-phosphate 1-phosphatidyltransferase (EC 2.7.8.5). Genes: pgsA_2 (EUAN_05970, A0A1S1V888), pgsA_1 (EUAN_00360, A0A1S1V9A2)
  a CDP-1,2-diacyl-sn-glycerol + sn-glycerol 3-phosphate = a 1,2-diacyl-sn-glycero-3-phospho-(1'-sn-glycero-3'-phosphate) + CMP + H(+) [RHEA:12593]

Pathway: phosphatidylglycerol biosynthesis (phospholipid metabolism) in Andreesenia angusta.
